MapMan bin: Cell wall organisation > cutin and suberin > cuticular lipid formation > acyl-reduction pathway > wax ester synthase and diacylglycerol acyltransferase
Species: Fragaria vesca
Database: MapMan bin assignment (PLAZA 5.0)
Identifier: 21.9.1.6.2
Parent bin: Cell wall organisation > cutin and suberin > cuticular lipid formation > acyl-reduction pathway

Genes assigned to this bin (1):
- FvH4_7g31660
